Organism: Humulus lupulus

Inferred computationally, by protein orthology, from the curated rice pathway; names of forms and residue numbers follow that pathway's proteins.

Steps in order:

Reaction 1: Aromatic-L-amino-acid decarboxylase
Inputs: L-Trp
Outputs: CO2 + tryptamine
Takes place in: cytosol
Enzyme or catalyst: Homologues of Tryptophan decarboxylase (LOC_OS08G04560.1), aromatic-L-amino-acid decarboxylase activity (EC 4.1.1.28)
Where:
  L-Trp = L-tryptophan zwitterion
  Homologues of Tryptophan decarboxylase (LOC_OS08G04560.1) = any of HUMLU_hap_007869F_001.g2.t1, HUMLU_hap_002139F_005.g2.t1, HUMLU_hap_000129F_010.g1.t1, HUMLU_hap_001647F_003.g2.t1, HUMLU_hap_006484F_002.g1.t1, HUMLU_hap_005576F_002.g1.t1, HUMLU_hap_006233F.g2.t1, HUMLU_hap_001014F_005.g1.t3
Leads to: step 2
Leads on, in another pathway, to: tryptamine+H2O+O2->ammonia+indole acetaldehyde+H2O2; tryptamine+NAD(P)H+H++O2->serotonin+NAD(P)++H2

Reaction 2: Strictosidine synthase
Inputs: tryptamine + secologanin
Outputs: strictosidine + H2O
Takes place in: cytosol
Enzyme or catalyst: Homologues of strictosidine synthase (LOC_OS09G20700.1), strictosidine synthase activity (EC 3.5.99.13)
Where:
  strictosidine = 3alpha(S)-strictosidine
  Homologues of strictosidine synthase (LOC_OS09G20700.1) = any of HUMLU_hap_001096F_003.g1.t1, HUMLU_hap_000188F_004.g2.t1

Genes (10): HUMLU_hap_000129F_010.g1.t1, HUMLU_hap_000188F_004.g2.t1, HUMLU_hap_001014F_005.g1.t3, HUMLU_hap_001096F_003.g1.t1, HUMLU_hap_001647F_003.g2.t1, HUMLU_hap_002139F_005.g2.t1, HUMLU_hap_005576F_002.g1.t1, HUMLU_hap_006233F.g2.t1, HUMLU_hap_006484F_002.g1.t1, HUMLU_hap_007869F_001.g2.t1

These steps make up the pathway: Secologanin and strictosidine biosynthesis
Plant Reactome R-HLH-1119438; GO: terpenoid biosynthetic process (GO:0016114)

Part of: Secondary metabolism